Chromatin organisation > nucleosome remodeling > ETL1 chromatin remodeling complex
Salvia bowleyana, MapMan bin assignment (PLAZA 5.0)

Identifier: 12.4.6
Parent bin: Chromatin organisation > nucleosome remodeling
Child terms with annotated genes: Chromatin organisation > nucleosome remodeling > ETL1 chromatin remodeling complex > ATPase component Etl1 (1)

Chromatin organisation > nucleosome remodeling > ETL1 chromatin remodeling complex > ATPase component Etl1 (1):
- SalBow2G1707
